Organism: Plasmodium knowlesi. Proteins placed by automatic annotation (unreviewed entries).

Sub-pathway: 5,6,7,8-tetrahydrofolate from 7,8-dihydrofolate
Step 1 of 1: thymidylate synthase (EC 2.1.1.45). Genes: dhfr (M9NYU6)
  dUMP + (6R)-5,10-methylene-5,6,7,8-tetrahydrofolate = 7,8-dihydrofolate + dTMP [RHEA:12104]
Step 1 of 1: dihydrofolate reductase (EC 1.5.1.3); thymidylate synthase (EC 2.1.1.45). Genes: E5CYD7, E5CYD8
  (6S)-5,6,7,8-tetrahydrofolate + NADP(+) = 7,8-dihydrofolate + NADPH + H(+) [RHEA:15009]
  dUMP + (6R)-5,10-methylene-5,6,7,8-tetrahydrofolate = 7,8-dihydrofolate + dTMP [RHEA:12104]

Pathway: tetrahydrofolate biosynthesis (cofactor biosynthesis) in Plasmodium knowlesi.
